Organism: Xenopus tropicalis. Proteins placed by automatic annotation (unreviewed entries).

Member: aminocarboxymuconate-semialdehyde decarboxylase (EC 4.1.1.45). Genes: acmsd (F7EHT0)
  (2Z,4Z)-2-amino-3-carboxymuconate 6-semialdehyde + H(+) = 2-aminomuconate 6-semialdehyde + CO2 [RHEA:16557]

Pathway: quinolate metabolism (secondary metabolite metabolism) in Xenopus tropicalis.
